Protein neddylation in Colletotrichum asianum

Class: Protein modification. Proteins placed by automatic annotation (unreviewed entries).

Other members. Genes: GQ607_000114 (A0A8H3WQ03), GQ607_016819 (A0A8H3ZEB5)
